Ptdss1
Organism: Mus musculus (translated from human by orthology)
Identifier: Q99LH2
Protein name: Phosphatidylserine synthase 1

Regulation collected from pathway and interaction resources:
1. Scarb1 (Scavenger receptor class B member 1) acts on Ptdss1 [HPMR, Ramilowski2015; PMID 12016218, 8999945]
2. Jmjd6 (Bifunctional arginine demethylase and lysyl-hydroxylase JMJD6) acts on Ptdss1 [HPMR, Ramilowski2015; PMID 10811223]
3. Ar (Androgen receptor) regulates transcription of Ptdss1 [HTRIdb; PMID 20610535]
4. Foxp3 (Forkhead box protein P3) regulates transcription of Ptdss1 [HTRIdb; PMID 20554955]
5. Mycn (N-myc proto-oncogene protein) induces transcription of Ptdss1 [ExTRI, NTNU.Curated; PMID 21068393]